One subsystem of Path2Models BMID000000142770, a genome-scale metabolic model of Francisella cf. novicida (strain Fx1): 3 reactions and 1 gene.
The model assigns no subsystems; reactions are grouped by the KEGG pathway of their KEGG reaction, so a group may be only a fragment of its pathway. Arrows are two-way because the pipeline did not curate directions.

- 3-methyl-2-oxobutanoate + L-glutamate <-> L-valine zwitterion + 2-oxoglutarate in the intracellular. L-Valine:2-oxoglutarate aminotransferase (EC 2.6.1.42, 2.6.1.6), encoded by FNFX1_0053.
- 2-oxoglutarate + L-isoleucine zwitterion <-> (S)-3-methyl-2-oxovalerate + L-glutamate in the intracellular. L-Isoleucine:2-oxoglutarate aminotransferase (EC 2.6.1.42, 2.6.1.67), encoded by FNFX1_0053.
- 4-methyl-2-oxopentanoate + L-glutamate <-> L-leucine zwitterion + 2-oxoglutarate in the intracellular. L-Leucine:2-oxoglutarate aminotransferase (EC 2.6.1.42, 2.6.1.6, 2.6.1.67), encoded by FNFX1_0053.

Subsystem: Glucosinolate biosynthesis